# Vesicle trafficking > multi-pathway trafficking regulation > vesicle tethering > HOPS/CORVET tethering complexes > HOPS-specific component VPS39

Organism: Oryza sativa Japonica Group
Source: MapMan bin assignment (MapMan store resource 541)

Genes assigned to this bin (1):
- LOC4333909 (vacuolar sorting protein 39)

Identifier: 22.5.2.9.5
Parent bin: Vesicle trafficking > multi-pathway trafficking regulation > vesicle tethering > HOPS/CORVET tethering complexes
